Protein homeostasis > protein quality control > ER Quality Control (ERQC) machinery > BiP chaperone system > ERdj3B-BiP-SDF2 chaperone complex
Magnolia biondii, MapMan bin assignment (PLAZA 5.0)

Identifier: 19.1.1.2.1
Parent bin: Protein homeostasis > protein quality control > ER Quality Control (ERQC) machinery > BiP chaperone system
Child terms with annotated genes: Protein homeostasis > protein quality control > ER Quality Control (ERQC) machinery > BiP chaperone system > ERdj3B-BiP-SDF2 chaperone complex > chaperone component BiP (2); Protein homeostasis > protein quality control > ER Quality Control (ERQC) machinery > BiP chaperone system > ERdj3B-BiP-SDF2 chaperone complex > co-chaperone component ERdj3a (1)

Protein homeostasis > protein quality control > ER Quality Control (ERQC) machinery > BiP chaperone system > ERdj3B-BiP-SDF2 chaperone complex > chaperone component BiP (2):
- MBI04_g10461_MAGBIO
- MBI02_g22116_MAGBIO

Protein homeostasis > protein quality control > ER Quality Control (ERQC) machinery > BiP chaperone system > ERdj3B-BiP-SDF2 chaperone complex > co-chaperone component ERdj3a (1):
- MBI19_g37400_MAGBIO
